Subunit: TNFRSF10B
Organism: Homo sapiens

Predicted complexes listed under this subunit:
TNFRSF10B, UGCG [hu.MAP]
TNFRSF10B, GPR3, PROKR1, PCDHAC1 [hu.MAP3]
TNFRSF10A, TNFRSF10B, GPR3, PROKR1, PCDHAC1 [hu.MAP3]
TNFRSF10A, TNFRSF10B, GPR3, UGCG, LAPTM4B, PROKR1 [hu.MAP3]
TNFRSF10A, TNFRSF10B, GPR3, PTPRS, UGCG, IL20RB, LRP10, PROKR1, KCNE4, SYT11 [hu.MAP3]